Sulfate assimilation in Enhydra lutris kenyoni

Class: Sulfur metabolism. Proteins placed by automatic annotation (unreviewed entries).

Member: sulfate adenylyltransferase (EC 2.7.7.4); adenylyl-sulfate kinase (EC 2.7.1.25). Genes: LOC111153873 (A0A2Y9KBB6)
  sulfate + ATP + H(+) = adenosine 5'-phosphosulfate + diphosphate [RHEA:18133]
  adenosine 5'-phosphosulfate + ATP = 3'-phosphoadenylyl sulfate + ADP + H(+) [RHEA:24152]
Other members. Genes: LOC111144951 (A0A2Y9JBY5), LOC111153873 (A0A2Y9K6B4)
